L-valine degradation in Erythrobacter insulae

Class: Amino-acid degradation. Proteins placed by automatic annotation (unreviewed entries).

Member: 3-hydroxyisobutyrate dehydrogenase (EC 1.1.1.31). Genes: mmsB (FGU71_08125, A0A547PCH5)
  3-hydroxy-2-methylpropanoate + NAD(+) = 2-methyl-3-oxopropanoate + NADH + H(+) [RHEA:17681]
